Selenocysteinyl-tRNA(Sec) biosynthesis in Microbacterium saperdae

Class: Aminoacyl-tRNA biosynthesis. Proteins placed by automatic annotation (unreviewed entries).

Sub-pathway: L-seryl-tRNA(Sec) from L-serine and tRNA(Sec)
Step 1 of 1: serine--tRNA ligase (EC 6.1.1.11). Genes: serS (FB560_3956, A0A543BCA9)
  tRNA(Sec) + L-serine + ATP = L-seryl-tRNA(Sec) + AMP + diphosphate + H(+) [RHEA:42580]
  tRNA(Ser) + L-serine + ATP = L-seryl-tRNA(Ser) + AMP + diphosphate + H(+) [RHEA:12292]
